Organism: Eutrema salsugineum. Proteins placed by automatic annotation (unreviewed entries).

Sub-pathway: CTP from cytidine
Step 1 of 3: uridine/cytidine kinase (EC 2.7.1.48). Genes: EUTSA_v10004106mg (V4K5D4), EUTSA_v10013448mg (V4KXV4), EUTSA_v10027737mg (V4LWG3), EUTSA_v10005624mg (V4MMH9)
  uridine + ATP = UMP + ADP + H(+) [RHEA:16825]
  cytidine + ATP = CMP + ADP + H(+) [RHEA:24674]
Step 1 of 3: uridine/cytidine kinase (EC 2.7.1.48). Genes: EUTSA_v10011455mg (V4KR93), EUTSA_v10025112mg (V4LVG2)
  cytidine + ATP = CMP + ADP + H(+) [RHEA:24674]
  uridine + ATP = UMP + ADP + H(+) [RHEA:16825]

Pathway: CTP biosynthesis via salvage pathway (pyrimidine metabolism) in Eutrema salsugineum.
